Chromatin organisation > DNA methylation > RNA-directed DNA methylation (RdDM) pathway > non-canonical RdDM pathway
Brassica napus, MapMan bin assignment (PLAZA 5.0)

Identifier: 12.5.1.15
Parent bin: Chromatin organisation > DNA methylation > RNA-directed DNA methylation (RdDM) pathway
Child terms with annotated genes: Chromatin organisation > DNA methylation > RNA-directed DNA methylation (RdDM) pathway > non-canonical RdDM pathway > protein factor (NERD) (7); Chromatin organisation > DNA methylation > RNA-directed DNA methylation (RdDM) pathway > non-canonical RdDM pathway > siRNA-binding factor (AGO2) (4)

Chromatin organisation > DNA methylation > RNA-directed DNA methylation (RdDM) pathway > non-canonical RdDM pathway > protein factor (NERD) (7):
A03p48130, A09p11010, A09p44170, C01p29300, C07p46170, C08p26390, C09p13020

Chromatin organisation > DNA methylation > RNA-directed DNA methylation (RdDM) pathway > non-canonical RdDM pathway > siRNA-binding factor (AGO2) (4):
A05p18710 A09p34960 C05p30470 C06p14370
